Cyp7b1
Organism: Mus musculus (translated from human by orthology)
Identifier: Q60991
Protein name: Cytochrome P450 7B1

Regulation collected from pathway and interaction resources:
- Signalling regulators without a cited paper, each inhibits Cyp7b1: Ar, Srebf1 [Wang]
- Ar (Androgen receptor) represses transcription of Cyp7b1 [ExTRI, HTRIdb, SIGNOR, TRRUST, DoRothEA confidence D; PMID 16630558, 20610535]
- Sp1 induces transcription of Cyp7b1 [DoRothEA-A, ExTRI, GEREDB, HTRI, HTRIdb, TRRUST, DoRothEA confidence A; PMID 11470525, 19729835]
- Foxp3 (Forkhead box protein P3) regulates transcription of Cyp7b1 [HTRIdb; PMID 20554955]
- Nr1h2 (Oxysterols receptor LXR-beta) represses transcription of Cyp7b1 [TFactS; PMID 18055760]
- Nr1h3 (Oxysterols receptor LXR-alpha) represses transcription of Cyp7b1 [ExTRI, GEREDB, TFactS; PMID 18055760]
- Ppara (Peroxisome proliferator-activated receptor alpha) represses transcription of Cyp7b1 [ExTRI, NTNU.Curated; PMID 19729835]
- Sp3 (Transcription factor Sp3) induces transcription of Cyp7b1 [HTRI, HTRIdb, DoRothEA confidence D; PMID 11470525]